Organism: Vaccinium macrocarpon
Source: MapMan bin assignment (PLAZA 5.0)

Component LHCb1/2/3 (3):
vmacro03966, vmacro09399, vmacro09562

Component LHCb4 (1):
vmacro20256

Component LHCb5 (1):
vmacro00909

Component LHCb6 (1):
vmacro01817

Component LHCq (1):
vmacro21742

MapMan bin: Photosynthesis > photophosphorylation > photosystem II > LHC-II complex
Identifier: 1.1.1.1
Parent bin: Photosynthesis > photophosphorylation > photosystem II
Child terms with annotated genes: Photosynthesis > photophosphorylation > photosystem II > LHC-II complex > component LHCb1/2/3 (3); Photosynthesis > photophosphorylation > photosystem II > LHC-II complex > component LHCb4 (1); Photosynthesis > photophosphorylation > photosystem II > LHC-II complex > component LHCb5 (1); Photosynthesis > photophosphorylation > photosystem II > LHC-II complex > component LHCb6 (1); Photosynthesis > photophosphorylation > photosystem II > LHC-II complex > component LHCq (1)
